Glyoxylate and dicarboxylate metabolism in Streptomyces reticuli
Subsystem of KBase model GCF_001511815.1, a genome-scale metabolic model of Streptomyces reticuli. It holds 10 reactions and 27 genes.
The model file names no subsystems; reactions are grouped by the subsystem or pathway that their identifiers have in BiGG, VMH, KEGG or MetaCyc, so a group may be only a fragment of its pathway.

reaction | equation | compartment | EC | gene rule | PMID
(R)-Glycerate:NAD+ oxidoreductase | NAD + Glycerate <-> NADH + H+ + Tartronate semialdehyde | cytosol | 1.1.1.60 | TUE45_RS33615 and TUE45_RS14120 | -
hydroxypyruvate aldose-ketose-isomerase | Hydroxypyruvate <-> Tartronate semialdehyde | cytosol | 5.3.1.22 | TUE45_RS33620 | -
(R)-Glycerate:NADP+ oxidoreductase | NADP + Glycerate <-> NADPH + H+ + Tartronate semialdehyde | cytosol | 1.1.1.60 | TUE45_RS33615 and TUE45_RS14120 | -
(R)-3-Hydroxybutanoyl-CoA:NADP+ oxidoreductase | NADP + (R)-3-Hydroxybutanoyl-CoA <-> NADPH + H+ + Acetoacetyl-CoA | cytosol | 1.1.1.36 | TUE45_RS07735 and TUE45_RS06535 and TUE45_RS11340 | -
hydrogen-peroxide:hydrogen-peroxide oxidoreductase | 2 H2O2 -> 2 H2O + O2 | cytosol | 1.11.1.21, 1.11.1.6 | TUE45_RS02485 and TUE45_RS28190 and TUE45_RS33610 and TUE45_RS02540 | -
4-hydroxy-2-oxoglutarate glyoxylate-lyase (pyruvate-forming) | 4-Hydroxy-2-oxoglutarate <-> Pyruvate + Glyoxalate | cytosol | 4.1.3.16, 4.1.3.42 | TUE45_RS14275 | -
aldehyde dehydrogenase (glyoxylate, NAD) | H2O + NAD + Glyoxalate <-> NADH + 2 H+ + Oxalate | cytosol | - | TUE45_RS38445 and TUE45_RS26870 and TUE45_RS07620 and TUE45_RS14385 and TUE45_RS21340 and TUE45_RS04720 and TUE45_RS26875 and TUE45_RS39010 | -
glyoxylate carboxy-lyase (dimerizing; tartronate-semialdehyde-forming) | 2 Glyoxalate + H+ -> CO2 + Tartronate semialdehyde | cytosol | 4.1.1.47 | TUE45_RS33595 | -
10-Formyltetrahydrofolate amidohydrolase | H2O + 10-Formyltetrahydrofolate -> Formate + H+ + Tetrahydrofolate | cytosol | 3.5.1.10 | TUE45_RS21110 | -
Formate:NAD+ oxidoreductase | NAD + Formate -> NADH + CO2 | cytosol | 1.17.1.9, 1.2.1.2 | TUE45_RS12465 or (TUE45_RS03845 and TUE45_RS03850) or TUE45_RS10615 or TUE45_RS03795 or TUE45_RS35250 | -

Genes: TUE45_RS33615, TUE45_RS14120, TUE45_RS33620, TUE45_RS07735, TUE45_RS06535, TUE45_RS11340, TUE45_RS38445, TUE45_RS26870, TUE45_RS07620, TUE45_RS14385, TUE45_RS21340, TUE45_RS04720, TUE45_RS26875, TUE45_RS39010, TUE45_RS02485, TUE45_RS28190, TUE45_RS33610, TUE45_RS02540, TUE45_RS33595, TUE45_RS14275, TUE45_RS21110, TUE45_RS12465, TUE45_RS03845, TUE45_RS03850, TUE45_RS10615, TUE45_RS03795, TUE45_RS35250